Thiamine diphosphate biosynthesis in candidate division MSBL1 archaeon SCGC-AAA261O19

Class: Cofactor biosynthesis. Proteins placed by automatic annotation (unreviewed entries).

Member: phosphomethylpyrimidine synthase (EC 4.1.99.17). Genes: thiC (AKJ48_04055, A0A133V9X4)
  5-amino-1-(5-phospho-beta-D-ribosyl)imidazole + S-adenosyl-L-methionine = 4-amino-2-methyl-5-(phosphooxymethyl)pyrimidine + CO + 5'-deoxyadenosine + formate + L-methionine + 3 H(+) [RHEA:24840]
